Clusters of the STRING functional association network
Organism: Populus trichocarpa

Mixed, incl. Fungal lipase-like domain, and HD domain: A0A2K1WS68, A0A2K1XPI3, A0A2K1XPI8, A0A2K1XPJ0, A0A2K1XPJ7, A0A2K1XPK4, A0A2K1XW23, A0A2K1YHY5, A0A2K1YLY9, A0A2K1YM26, A0A2K1Z335, A0A2K1Z819, A0A2K1Z8H9, A0A2K1ZFG6, A0A2K1ZS00, A0A2K2ACT6, A0A2K2AI22, A0A2K2B2P2, A0A2K2B331, A0A2K2B8P7, A0A2K2BDB4, A0A2K2BN55, A0A2K2BYL7, A0A2K2C410, A0A3N7ESJ9, A0A3N7FCL3, A0A3N7FP48, A0A3N7FSG5, A0A3N7GV69, B9GP66_POPTR, B9GYN6_POPTR, B9H6G6_POPTR, B9H8H3_POPTR, B9HBG3_POPTR, B9HBG6_POPTR, B9HE05_POPTR, B9HNS4_POPTR, B9HWF2_POPTR, B9MUF6_POPTR, B9MUT5_POPTR, B9MV84_POPTR, B9MX52_POPTR, U5G9K5_POPTR
Mixed, incl. Triglyceride lipase activity, and HD domain: A0A2K1WS68, A0A2K1XPI3, A0A2K1XPI8, A0A2K1XPJ0, A0A2K1XPJ7, A0A2K1XPK4, A0A2K1XW23, A0A2K1YHY5, A0A2K1Z335, A0A2K1Z819, A0A2K1ZFG6, A0A2K1ZS00, A0A2K2ACT6, A0A2K2B331, A0A2K2B8P7, A0A2K2BDB4, A0A2K2BN55, A0A2K2BYL7, A0A2K2C410, A0A3N7FCL3, A0A3N7FP48, A0A3N7FSG5, A0A3N7GV69, B9GP66_POPTR, B9H6G6_POPTR, B9H8H3_POPTR, B9HBG3_POPTR, B9HBG6_POPTR, B9HNS4_POPTR, B9MUF6_POPTR, B9MV84_POPTR, U5G9K5_POPTR
Triacylglycerol lipase OBL1-like, and Phosphatidylserine 1-acylhydrolase activity: A0A2K1XPI3, A0A2K1XPI8, A0A2K1XPJ0, A0A2K1XPJ7, A0A2K1XPK4, A0A2K1XW23, A0A2K1Z335, A0A2K2B331, A0A2K2BDB4, A0A2K2BN55, A0A2K2BYL7, B9GP66_POPTR, B9H6G6_POPTR, B9H8H3_POPTR, B9MV84_POPTR
Triacylglycerol lipase OBL1-like, and Galactolipase activity: A0A2K1XPI8, A0A2K1XPJ7, A0A2K1XPK4, A0A2K2BDB4, B9H8H3_POPTR
Phosphatidylserine 1-acylhydrolase activity, and Triacylglycerol lipase OBL1-like: A0A2K1XPJ0, A0A2K1XW23, A0A2K2B331, A0A2K2BYL7, B9GP66_POPTR, B9MV84_POPTR
HD domain, and Haloacid dehalogenase-like hydrolase: A0A2K1WS68, A0A2K1Z819, A0A2K1ZFG6, A0A2K1ZS00, A0A2K2ACT6, A0A2K2B8P7, A0A3N7FCL3, A0A3N7FP48, A0A3N7FSG5, A0A3N7GV69, B9HBG3_POPTR, B9HBG6_POPTR, U5G9K5_POPTR
5-deoxynucleotidase activity, and HAD-superfamily hydrolase, subfamily IIA, CECR5: A0A2K1WS68, A0A2K1ZFG6, A0A3N7FCL3, A0A3N7FP48, A0A3N7FSG5, B9HBG6_POPTR
dGTPase activity, and Serine incorporator (Serinc): A0A2K1Z819, A0A2K2ACT6, A0A2K2B8P7, A0A3N7GV69, U5G9K5_POPTR
Mixed, incl. Galactolipase activity, and Lipase 3 N-terminal region: A0A2K1YLY9, A0A2K1YM26, A0A2K2AI22, A0A2K2B2P2, A0A3N7ESJ9, B9GYN6_POPTR, B9HWF2_POPTR, B9MUT5_POPTR
Macromolecule depalmitoylation, and Molybdate-anion transporter: POPTR_T118900, A0A2K1WWT1, A0A2K1X8F8, A0A2K1XH18, A0A2K1XQG7, A0A2K1YGD3, A0A2K1YN06, A0A2K1YTL7, A0A2K1Z3R6, A0A2K1ZKF5, A0A2K1ZWX1, A0A2K2A818, A0A2K2C9U8, A0A3N7EDW9, A0A3N7EVG7, A0A3N7F0G0, A0A3N7FAQ7, A0A3N7FQ23, A0A3N7G8B7, A0A3N7H651, A9PB29_POPTR, A9PCH4_POPTR, B9GFP9_POPTR, B9GIM7_POPTR, B9GVM0_POPTR, B9GXV9_POPTR, B9GY25_POPTR, B9H2K0_POPTR, B9H2K2_POPTR, B9H318_POPTR, B9H9N8_POPTR, B9HIV3_POPTR, B9HZJ0_POPTR, B9I3J3_POPTR, B9IDL1_POPTR, B9IDL5_POPTR, B9IF19_POPTR, B9IKU8_POPTR, B9MWG8_POPTR, POPTR_T064300, U5GIM4_POPTR
Macromolecule depalmitoylation, and Phospholipase A1-II: A0A2K1WWT1, A0A2K1XH18, A0A2K1XQG7, A0A2K1YGD3, A0A2K1YTL7, A0A2K1Z3R6, A0A2K2A818, A0A2K2C9U8, A0A3N7EVG7, A0A3N7FQ23, A0A3N7G8B7, A0A3N7H651, A9PCH4_POPTR, B9GFP9_POPTR, B9GIM7_POPTR, B9GVM0_POPTR, B9H2K0_POPTR, B9H2K2_POPTR, B9H318_POPTR, B9H9N8_POPTR, B9HIV3_POPTR, B9HZJ0_POPTR, B9I3J3_POPTR, B9IF19_POPTR, B9IKU8_POPTR, B9MWG8_POPTR, POPTR_T064300, U5GIM4_POPTR
Macromolecule depalmitoylation: A0A2K1WWT1, A0A3N7FQ23, A0A3N7G8B7, A9PCH4_POPTR, B9GIM7_POPTR, B9H318_POPTR, B9HIV3_POPTR, B9HZJ0_POPTR, B9I3J3_POPTR, POPTR_T064300, U5GIM4_POPTR
Palmitoyl hydrolase activity, and Serine hydrolase FSH: A0A2K1WWT1, A0A3N7FQ23, A0A3N7G8B7, A9PCH4_POPTR, B9GIM7_POPTR, B9HZJ0_POPTR
Mixed, incl. Phospholipase A1-II, and Alanine dehydrogenase/PNT, C-terminal domain: A0A2K1XH18, A0A2K1YGD3, A0A2K1Z3R6, A0A2K2A818, A0A2K2C9U8, A0A3N7EVG7, B9GFP9_POPTR, B9GVM0_POPTR, B9H2K0_POPTR, B9H2K2_POPTR, B9H9N8_POPTR, B9IKU8_POPTR
Mixed, incl. Phospholipase A1-II, and Protein depalmitoylation: A0A2K1YGD3, A0A2K2C9U8, A0A3N7EVG7, B9GFP9_POPTR, B9GVM0_POPTR, B9H2K2_POPTR, B9IKU8_POPTR
Molybdate-anion transporter, and Metal-dependent protein hydrolase: POPTR_T118900, A0A2K1X8F8, A0A2K1YN06, A0A2K1ZKF5, A0A2K1ZWX1, A0A3N7EDW9, A0A3N7F0G0, A0A3N7FAQ7, A9PB29_POPTR, B9GXV9_POPTR, B9GY25_POPTR, B9IDL1_POPTR, B9IDL5_POPTR
Molybdate-anion transporter, and Glycosyltransferase 61: A0A2K1YN06, A0A2K1ZKF5, A0A2K1ZWX1, A9PB29_POPTR, B9IDL5_POPTR
siRNA binding, and Positive regulation of mRNA processing: POPTR_T162000, A0A2K1Z2I8, B9GIV6_POPTR, B9H1C9_POPTR, U7DZR5_POPTR
Mixed, incl. SOB-five-Like (SOFL) family, and Domain of unknown function (DUF2828): A0A2K1X775, A0A2K1XIE8, A0A2K1YPW1, A0A2K1YT04, A0A2K1Z513, A0A2K1ZDN6, A0A2K1ZEP7, A0A2K1ZFZ7, A0A2K1ZLY6, A0A2K1ZWZ4, A0A2K2ABA2, A0A2K2AQX4, A0A2K2ARY9, A0A2K2ATA6, A0A3N7FLY6, A0A3N7G0I2, B9GIB2_POPTR, B9GS25_POPTR, B9GZA8_POPTR, POPTR_T017400, B9HIW4_POPTR, B9HMW6_POPTR, B9IEQ0_POPTR, B9II83_POPTR, B9N1W4_POPTR, POPTR_T083300, U5G0Q8_POPTR
SOB-five-Like (SOFL) family, and Domain of unknown function (DUF2828): A0A2K1XIE8, A0A2K1Z513, A0A2K1ZLY6, A0A2K2ABA2, A0A2K2ATA6, A0A3N7FLY6, A0A3N7G0I2, B9GIB2_POPTR, B9GZA8_POPTR, POPTR_T017400, B9HIW4_POPTR, B9HMW6_POPTR, B9N1W4_POPTR
SOB-five-Like (SOFL) family: A0A2K1Z513, A0A3N7FLY6, B9GIB2_POPTR, B9HIW4_POPTR, B9N1W4_POPTR
Mixed, incl. Domain of unknown function (DUF2828), and BCAS3-like: A0A2K1ZLY6, A0A2K2ABA2, A0A2K2ATA6, A0A3N7G0I2, B9GZA8_POPTR, B9HMW6_POPTR
Mixed, incl. Cold-regulated protein 27/28, and Protein BIG GRAIN 1-like: A0A2K1YPW1, A0A2K1ZDN6, A0A2K1ZEP7, A0A2K2AQX4, B9IEQ0_POPTR, POPTR_T083300, U5G0Q8_POPTR
Mixed, incl. Gamma-tubulin complex, and PPR repeat: A0A2K1WR24, A0A2K1X328, A0A2K1XBE9, A0A2K1XBK9, A0A2K1XE34, A0A2K1Y1D7, A0A2K1Y4P7, A0A2K1YAA7, A0A2K1YDF4, A0A2K1YP36, A0A2K1YW35, A0A2K1YWZ4, A0A2K1Z8C2, A0A2K1ZCM4, A0A2K1ZH56, A0A2K1ZQ08, A0A2K1ZUF7, A0A2K1ZUU4, A0A2K2A4S4, A0A2K2AB72, A0A2K2ABM9, A0A2K2AJD7, A0A2K2AKJ6, A0A2K2AQV8, A0A2K2AQW0, A0A2K2BC56, A0A2K2BK21, A0A2K2BS81, A0A2K2BT99, A0A2K2BVR0, A0A2K2BZX2, A0A2K2C2Z2, A0A2K2C415, A0A2K2C4M7, A0A3N7F290, A0A3N7F4Z3, POPTR_T114350, A0A3N7FHK1, A0A3N7FL55, A0A3N7G8Q1, A0A3N7GC18, A0A3N7GFY2, A0A3N7H132, A0A3N7H1P7, A0A3N7H5L8, A0A3N7H5V3, A9P8V1_POPTR, A9P9J3_POPTR, A9PBI7_POPTR, B9H3Q3_POPTR, B9H7I8_POPTR, B9HZW0_POPTR, B9I6P9_POPTR, B9I8U5_POPTR, B9I9Q8_POPTR, B9IHB1_POPTR, B9IJY6_POPTR
Mixed, incl. PPR repeat, and Smr domain: A0A2K1WR24, A0A2K1X328, A0A2K1XBK9, A0A2K1Y4P7, A0A2K1YAA7, A0A2K1YP36, A0A2K1ZH56, A0A2K1ZQ08, A0A2K2AB72, A0A2K2ABM9, A0A2K2AKJ6, A0A2K2BVR0, A0A2K2C2Z2, A0A2K2C415, A0A2K2C4M7, A0A3N7F290, A0A3N7F4Z3, POPTR_T114350, A0A3N7FHK1, A0A3N7FL55, A0A3N7G8Q1, A0A3N7GC18, A0A3N7GFY2, A0A3N7H1P7, A0A3N7H5L8, A0A3N7H5V3, B9HZW0_POPTR, B9I6P9_POPTR, B9IHB1_POPTR
Mitochondrial mRNA processing, and PPR repeat: A0A2K1WR24, A0A2K1Y4P7, A0A2K1YAA7, A0A2K1YP36, A0A2K1ZH56, A0A2K1ZQ08, A0A2K2AB72, A0A2K2ABM9, A0A2K2AKJ6, A0A2K2BVR0, A0A2K2C2Z2, A0A2K2C415, A0A2K2C4M7, A0A3N7F290, POPTR_T114350, A0A3N7FHK1, A0A3N7FL55, A0A3N7G8Q1, A0A3N7GC18, A0A3N7GFY2, A0A3N7H5L8, A0A3N7H5V3, B9IHB1_POPTR
Mostly uncharacterized, incl. Mitochondrial mRNA processing, and Pentatricopeptide repeat-containing protein PPR5-like: A0A2K1Y4P7, A0A2K1YAA7, A0A2K1YP36, A0A2K1ZH56, A0A2K2ABM9, A0A2K2AKJ6, A0A2K2C2Z2, A0A2K2C415, A0A2K2C4M7, POPTR_T114350, A0A3N7FHK1, A0A3N7FL55, A0A3N7G8Q1, A0A3N7GC18, A0A3N7GFY2, A0A3N7H5V3, B9IHB1_POPTR
PPR repeat, and Pentatricopeptide repeat domain: A0A2K1Y4P7, A0A2K1YP36, A0A2K2AKJ6, A0A3N7FL55, A0A3N7G8Q1, B9IHB1_POPTR
Mixed, incl. Chloroplast mRNA modification, and Diphosphoinositol polyphosphate phosphohydrolase-like, NUDIX domain: A0A2K2BI11, A0A3N7FZR3, B9GRQ8_POPTR, B9HW22_POPTR, B9I4X6_POPTR
Mixed, incl. Pentatricopeptide repeat-containing protein PPR5-like, and Smr domain: A0A2K1YAA7, A0A2K2C415, A0A3N7FHK1, A0A3N7GC18, A0A3N7GFY2
Mixed, incl. Lateral root morphogenesis, and Positive regulation of mRNA catabolic process: A0A2K1X328, A0A2K1XBK9, A0A3N7F4Z3, A0A3N7H1P7, B9HZW0_POPTR, B9I6P9_POPTR
Mixed, incl. Gamma-tubulin complex, and Protein NEDD1: A0A2K1XBE9, A0A2K1XE34, A0A2K1YDF4, A0A2K1YW35, A0A2K1YWZ4, A0A2K1Z8C2, A0A2K1ZCM4, A0A2K1ZUF7, A0A2K1ZUU4, A0A2K2A4S4, A0A2K2AJD7, A0A2K2AQV8, A0A2K2AQW0, A0A2K2BC56, A0A2K2BK21, A0A2K2BS81, A0A2K2BT99, A0A2K2BZX2, A0A3N7H132, A9P8V1_POPTR, A9P9J3_POPTR, A9PBI7_POPTR, B9H3Q3_POPTR, B9I8U5_POPTR, B9I9Q8_POPTR, B9IJY6_POPTR
Gamma-tubulin complex, and Protein NEDD1: A0A2K1XBE9, A0A2K1YW35, A0A2K1YWZ4, A0A2K1Z8C2, A0A2K1ZCM4, A0A2K2A4S4, A0A2K2AJD7, A0A2K2AQV8, A0A2K2AQW0, A0A2K2BK21, A0A3N7H132, A9P8V1_POPTR, A9P9J3_POPTR, A9PBI7_POPTR, B9H3Q3_POPTR, B9I8U5_POPTR, B9I9Q8_POPTR
Gamma-tubulin complex: A0A2K1XBE9, A0A2K1YW35, A0A2K1YWZ4, A0A2K1Z8C2, A0A2K1ZCM4, A0A2K2A4S4, A0A2K2AQV8, A0A2K2AQW0, A0A2K2BK21, A0A3N7H132, B9I8U5_POPTR, B9I9Q8_POPTR
Gamma-tubulin complex component protein: A0A2K1YW35, A0A2K2A4S4, A0A3N7H132, B9I8U5_POPTR, B9I9Q8_POPTR
Mixed, incl. Pentacotripeptide-repeat region of PRORP, and E+ motif: A0A2K1YDF4, A0A2K1ZUF7, A0A2K2BC56, A0A2K2BS81, A0A2K2BZX2, B9IJY6_POPTR
Mixed, incl. Cold shock domain, and Regulation of cell fate determination: A0A2K1WXV1, A0A2K1X559, A0A2K1XD14, A0A2K1XMD0, A0A2K1XQR7, A0A2K1YH94, A0A2K1Z798, A0A2K1ZE17, A0A2K1ZMG3, A0A2K2A561, A0A2K2BIK0, A0A2K2BKF2, A0A2K2C0F2, A0A2K2C2K3, A0A3N7ERF8, A0A3N7F0R4, A0A3N7FBE6, POPTR_T116600, A0A3N7FN94, A0A3N7G9S0, A9PGS0_POPTR, A9PHI7_POPTR, B9GI65_POPTR, B9GK14_POPTR, B9GUE2_POPTR, B9GZQ6_POPTR, B9H173_POPTR, B9H2A6_POPTR, B9H7B9_POPTR, B9HC85_POPTR, B9HI86_POPTR, B9HY23_POPTR, B9I063_POPTR, B9I936_POPTR, B9MTC6_POPTR, B9MXF4_POPTR, B9NA53_POPTR, U5FMI1_POPTR, U5FZV8_POPTR, U5G7X6_POPTR, U5GF75_POPTR, U5GHK0_POPTR, U5GJV7_POPTR
Mixed, incl. Carbohydrate mediated signaling, and E+ motif: A0A2K1ZEF5, A0A2K1ZSD9, A0A3N7G067, B9HUS7_POPTR, B9IK16_POPTR, B9MXK9_POPTR
Mixed, incl. Cold shock domain, and PTBPH1/PTBPH2, RNA recognition motif 2: A0A2K1WXV1, A0A2K1X559, A0A2K1XMD0, A0A2K1XQR7, A0A2K1Z798, A0A2K1ZE17, A0A2K1ZMG3, A0A2K2BIK0, A0A2K2BKF2, A0A3N7ERF8, A0A3N7F0R4, POPTR_T116600, A0A3N7FN94, A0A3N7G9S0, A9PHI7_POPTR, B9GUE2_POPTR, B9GZQ6_POPTR, B9H173_POPTR, B9H7B9_POPTR, B9HC85_POPTR, B9HI86_POPTR, B9HY23_POPTR, B9MTC6_POPTR, B9MXF4_POPTR, B9NA53_POPTR, U5FMI1_POPTR, U5FZV8_POPTR, U5G7X6_POPTR, U5GF75_POPTR, U5GHK0_POPTR
Pentatricopeptide repeat-containing protein PPR5-like, and Mitochondrial mRNA modification: A0A2K1YRM5, A0A2K1ZUV9, A0A3N7G7U6, B9GQN5_POPTR, B9IGC5_POPTR
